Organism: Leiothrix lutea. Proteins placed by automatic annotation (unreviewed entries).

Sub-pathway: protein N(6)-(lipoyl)lysine from lipoate
Step 2 of 2: lipoyl amidotransferase (EC 2.3.1.200). Genes: Lipt1 (LEILUT_R06932, A0A7L1ZUU2)
  N(6)-[(R)-lipoyl]-L-lysyl-[glycine-cleavage complex H protein] + L-lysyl-[lipoyl-carrier protein] = L-lysyl-[glycine-cleavage complex H protein] + N(6)-[(R)-lipoyl]-L-lysyl-[lipoyl-carrier protein] [RHEA:16413]
  (R)-lipoyl-5'-AMP + L-lysyl-[lipoyl-carrier protein] = N(6)-[(R)-lipoyl]-L-lysyl-[lipoyl-carrier protein] + AMP + 2 H(+) [RHEA:20473]

Pathway: protein lipoylation via exogenous pathway (protein modification) in Leiothrix lutea.
